Organism: Brucella abortus 2308. Proteins placed by automatic annotation (unreviewed entries).

Sub-pathway: UMP from uracil
Step 1 of 1: uracil phosphoribosyltransferase (EC 2.4.2.9). Genes: BAB2_1027 (Q2YJM3)
  UMP + diphosphate = 5-phospho-alpha-D-ribose 1-diphosphate + uracil [RHEA:13017]

Pathway: UMP biosynthesis via salvage pathway (pyrimidine metabolism) in Brucella abortus 2308.
